Translation factors in Isoptericola variabilis 225

Genome GCF_000215105.1 (Actinomycetota); 10 of 21 orthologous groups present.

- TufA, Translation elongation factor EF-Tu, a GTPase (COG0050): ISOVA_RS03295 (WP_013837836.1, 398 aa)
- Pth, Peptidyl-tRNA hydrolase (COG0193; EC 3.1.1.29): ISOVA_RS12590 (WP_013839602.1, 200 aa)
  an N-acyl-L-alpha-aminoacyl-tRNA + H2O = an N-acyl-L-amino acid + a tRNA + H(+)
- PrfA, Protein chain release factor RF1 (COG0216): ISOVA_RS11625 (WP_013839421.1, 362 aa)
- Efp, Translation elongation factor P (EF-P)/translation initiation factor 5A (eIF-5A) (COG0231): ISOVA_RS08115 (WP_013838757.1, 187 aa)
- Tsf, Translation elongation factor EF-Ts (COG0264): ISOVA_RS06045 (WP_013838361.1, 279 aa)
- InfA, Translation initiation factor IF-1 (COG0361): ISOVA_RS03420 (WP_012877432.1, 73 aa)
- FusA, Translation elongation factor EF-G, a GTPase (COG0480): ISOVA_RS03290 (WP_013837835.1, 700 aa), ISOVA_RS09430 (WP_013839009.1, 690 aa)
- InfB, Translation initiation factor IF-2, a GTPase (COG0532): ISOVA_RS06140 (WP_013838380.1, 956 aa)
- PrfB, Protein chain release factor PrfB (COG1186): ISOVA_RS05060 (WP_013838183.1, 371 aa)
- eRF1, Peptide chain release factor 1 (eRF1) (COG1503): ISOVA_RS05550 (WP_013838265.1, 416 aa)
Not found in this genome: SUI1 (COG0023), InfC (COG0290), SUI2 (COG1093), GCD2 (COG1184), GCD7 (COG1601), TIF6 (COG1976), EFB1 (COG2092), SelB (COG3276), PrfC (COG4108), TEF1 (COG5256), GCD11 (COG5257)
